Organism: Klebsiella pneumoniae subsp. ozaenae. Proteins placed by automatic annotation (unreviewed entries).

Sub-pathway: N(1)-(5-phospho-D-ribosyl)glycinamide from 5-phospho-alpha-D-ribose 1-diphosphate
Step 1 of 2: amidophosphoribosyltransferase (EC 2.4.2.14). Genes: purF (NCTC5050_01433, A0A377Z9V1)
  5-phospho-beta-D-ribosylamine + L-glutamate + diphosphate = 5-phospho-alpha-D-ribose 1-diphosphate + L-glutamine + H2O [RHEA:14905]
Step 2 of 2: phosphoribosylamine--glycine ligase (EC 6.3.4.13). Genes: purD (NCTC5050_06905, A0A378C3Q8)
  5-phospho-beta-D-ribosylamine + glycine + ATP = N(1)-(5-phospho-beta-D-ribosyl)glycinamide + ADP + phosphate + H(+) [RHEA:17453]

Sub-pathway: N(2)-formyl-N(1)-(5-phospho-D-ribosyl)glycinamide from N(1)-(5-phospho-D-ribosyl)glycinamide (10-formyl THF route)
Step 1 of 1: phosphoribosylglycinamide formyltransferase 1 (EC 2.1.2.2). Genes: purN (NCTC5050_01277, A0A377Z9I9)
  N(1)-(5-phospho-beta-D-ribosyl)glycinamide + (6R)-10-formyltetrahydrofolate = N(2)-formyl-N(1)-(5-phospho-beta-D-ribosyl)glycinamide + (6S)-5,6,7,8-tetrahydrofolate + H(+) [RHEA:15053]

Sub-pathway: N(2)-formyl-N(1)-(5-phospho-D-ribosyl)glycinamide from N(1)-(5-phospho-D-ribosyl)glycinamide (formate route)
Step 1 of 1: phosphoribosylglycinamide formyltransferase 2 (EC 6.3.1.21). Genes: purT (NCTC5050_04956, A0A378BHI9)
  N(1)-(5-phospho-beta-D-ribosyl)glycinamide + formate + ATP = N(2)-formyl-N(1)-(5-phospho-beta-D-ribosyl)glycinamide + ADP + phosphate + H(+) [RHEA:24829]

Sub-pathway: 5-amino-1-(5-phospho-D-ribosyl)imidazole from N(2)-formyl-N(1)-(5-phospho-D-ribosyl)glycinamide
Step 1 of 2: phosphoribosylformylglycinamidine synthase (EC 6.3.5.3). Genes: purL_3 (NCTC5050_01142, A0A377Z8Q6)
  N(2)-formyl-N(1)-(5-phospho-beta-D-ribosyl)glycinamide + L-glutamine + ATP + H2O = 2-formamido-N(1)-(5-O-phospho-beta-D-ribosyl)acetamidine + L-glutamate + ADP + phosphate + H(+) [RHEA:17129]
Step 2 of 2: phosphoribosylformylglycinamidine cyclo-ligase (EC 6.3.3.1). Genes: purM (NCTC5050_01278, A0A377Z7T4)
  2-formamido-N(1)-(5-O-phospho-beta-D-ribosyl)acetamidine + ATP = 5-amino-1-(5-phospho-beta-D-ribosyl)imidazole + ADP + phosphate + H(+) [RHEA:23032]

Sub-pathway: 5-amino-1-(5-phospho-D-ribosyl)imidazole-4-carboxylate from 5-amino-1-(5-phospho-D-ribosyl)imidazole (N5-CAIR route)
Step 1 of 2: 5-(carboxyamino)imidazole ribonucleotide synthase (EC 6.3.4.18). Genes: purK (NCTC5050_06027, A0A378BWK4)
  5-amino-1-(5-phospho-beta-D-ribosyl)imidazole + hydrogencarbonate + ATP = 5-carboxyamino-1-(5-phospho-D-ribosyl)imidazole + ADP + phosphate + 2 H(+) [RHEA:19317]

Sub-pathway: 5-amino-1-(5-phospho-D-ribosyl)imidazole-4-carboxamide from 5-amino-1-(5-phospho-D-ribosyl)imidazole-4-carboxylate
Step 1 of 2: phosphoribosylaminoimidazolesuccinocarboxamide synthase (EC 6.3.2.6). Genes: purC (NCTC5050_01295, A0A377ZBU2)
  5-amino-1-(5-phospho-D-ribosyl)imidazole-4-carboxylate + L-aspartate + ATP = (2S)-2-[5-amino-1-(5-phospho-beta-D-ribosyl)imidazole-4-carboxamido]succinate + ADP + phosphate + 2 H(+) [RHEA:22628]
Step 2 of 2: adenylosuccinate lyase (EC 4.3.2.2). Genes: purB (NCTC5050_01884, A0A377ZD07)
  (2S)-2-[5-amino-1-(5-phospho-beta-D-ribosyl)imidazole-4-carboxamido]succinate = 5-amino-1-(5-phospho-beta-D-ribosyl)imidazole-4-carboxamide + fumarate [RHEA:23920]
  N(6)-(1,2-dicarboxyethyl)-AMP = fumarate + AMP [RHEA:16853]

Sub-pathway: formate from 10-formyl-5,6,7,8-tetrahydrofolate
Step 1 of 1: formyltetrahydrofolate deformylase (EC 3.5.1.10). Genes: purU (NCTC5050_04759, A0A378BC08)
  (6R)-10-formyltetrahydrofolate + H2O = (6S)-5,6,7,8-tetrahydrofolate + formate + H(+) [RHEA:19833]

Not placed at a step:
Other members. Genes: purH_1 (NCTC5050_06903, A0A378C600)

Pathway: IMP biosynthesis via de novo pathway (purine metabolism) in Klebsiella pneumoniae subsp. ozaenae.
